Glycosaminoglycan degradation in Zea mays
Subsystem of Path2Models BMID000000140835, a genome-scale metabolic model of Zea mays. It holds 4 reactions and 7 genes.
The model assigns no subsystems; reactions are grouped by the KEGG pathway of their KEGG reaction, so a group may be only a fragment of its pathway. Arrows are two-way because the pipeline did not curate directions.

- H2O + MNXM9338 <=> MNXM7904 + D-galactopyranose in the intracellular. R07807_c (EC 3.2.1.23), encoded by LOC100502243.
- H2O + MNXM7904 <=> N-acetyl-D-galactosamine + MNXM9325 in the intracellular. R07810_c (EC 3.2.1.52), encoded by 100274386 or LOC100280178 or LOC100280704 or LOC100281192 or LOC100277104.
- H2O + MNXM9280 <=> N-acetyl-D-galactosamine + MNXM9325 in the intracellular. R07809_c (EC 3.2.1.52), encoded by 100274386 or LOC100280178 or LOC100280704 or LOC100281192 or LOC100277104.
- CoA + MNXM9324 <=> acetyl-CoA(4-) + MNXM9287 in the intracellular. acetyl_CoA_heparan_alpha_D_glucosaminide_N_acetyltransferase (EC 2.3.1.78), encoded by LOC100193372.

Genes: LOC100502243, LOC100193372, 100274386, LOC100280178, LOC100280704, LOC100281192, LOC100277104